UMP biosynthesis via salvage pathway in Camelus ferus

Class: Pyrimidine metabolism. Proteins placed by automatic annotation (unreviewed entries).

Sub-pathway: UMP from uridine
Step 1 of 1: uridine/cytidine kinase (EC 2.7.1.48). Genes: UCKL1 (A0A8B8RHU2), UCK1 (A0A8B8SXF1)
  uridine + ATP = UMP + ADP + H(+) [RHEA:16825]
  cytidine + ATP = CMP + ADP + H(+) [RHEA:24674]
Step 1 of 1: uridine/cytidine kinase (EC 2.7.1.48). Genes: UCKL1 (A0A8B8RHU1), UCK2 (A0A8B8RP49)
  cytidine + ATP = CMP + ADP + H(+) [RHEA:24674]
  uridine + ATP = UMP + ADP + H(+) [RHEA:16825]

Sub-pathway: uracil from uridine (phosphorylase route)
Step 1 of 1: uridine phosphorylase (EC 2.4.2.3); pyrimidine-nucleoside phosphorylase (EC 2.4.2.2). Genes: UPP2 (T0NP87), UPP1 (A0A8B8SPW9)
  uridine + phosphate = alpha-D-ribose 1-phosphate + uracil [RHEA:24388]
Step 1 of 1: uridine phosphorylase (EC 2.4.2.3); pyrimidine-nucleoside phosphorylase (EC 2.4.2.2). Genes: UPP2 (A0A8B6Y846)
  uridine + phosphate = alpha-D-ribose 1-phosphate + uracil [RHEA:24388]
  2'-deoxyuridine + phosphate = 2-deoxy-alpha-D-ribose 1-phosphate + uracil [RHEA:22824]
